Organism: Homo sapiens

Components:
- SSTR5 (Somatostatin receptor type 5, UniProt P35346)
- VSIG4 (V-set and immunoglobulin domain-containing protein 4, UniProt Q9Y279)

hu.MAP: huMAP3_13886.1
Evidence: machine learning method evidence used in automatic assertion (ECO:0008004)

Complex: Predicted complex SSTR5-VSIG4
Complex Portal accession: CPX-12330